AGORA2 Eubacterium limosum ERR2221373: Vitamin B12 metabolism
Organism: Eubacterium limosum ERR2221373
26 reactions and 11 genes.

1. adenosylcobyric acid synthase (glutamine-hydrolysing), EC 6.3.5.10
   Adenosyl cobyrinate diamide + 4 ATP + 4 L-glutamine + 4 H2O => adenosyl-cobyric acid + 4 ADP + 4 L-glutamate + 4 H+ + 4 phosphate  (cytosol)
   Genes: ERR2221373.contigs.RAST.CDS.2913
   MetaNetX MNXR81554

2. adenosylcobinamide-phosphate synthase, EC 6.3.1.10
   adenosyl-cobyric acid + 1-Aminopropan-2-ol + ATP => Adenosyl cobinamide + ADP + H+ + phosphate  (cytosol)
   Genes: ERR2221373.contigs.RAST.CDS.2912
   MetaNetX MNXR81553

3. Adenosyl cobinamide kinase, EC 2.7.1.156
   Adenosyl cobinamide + ATP => Adenosyl cobinamide phosphate + ADP + H+  (cytosol)
   Genes: ERR2221373.contigs.RAST.CDS.2910
   MetaNetX MNXR81559

4. Adenosyl cobinamide phosphate guanyltransferase, EC 2.7.1.156
   Adenosyl cobinamide phosphate + GTP + H+ => Adenosine-GDP-cobinamide + Diphosphate  (cytosol)
   Genes: ERR2221373.contigs.RAST.CDS.2910
   MetaNetX MNXR356

5. Adenosylcobalamin 5-phosphate synthase, EC 3.1.3.73
   Adenosine-GDP-cobinamide + N1-(alpha-D-ribosyl)-5,6-dimethylbenzimidazole => Adenosylcobalamin + GMP + H+  (cytosol)
   Genes: ERR2221373.contigs.RAST.CDS.2125
   MetaNetX MNXR81563

6. cob(I)alamin adenosyltransferase, EC 2.5.1.17
   ATP + Cob(I)alamin + H+ <=> Adenosylcobalamin + triphosphate(5-)  (cytosol)
   MetaNetX MNXR81874

7. Cobinamide adenyltransferase, EC 2.5.1.17
   ATP + Cobinamide + H+ <=> Adenosyl cobinamide + triphosphate(5-)  (cytosol)
   MetaNetX MNXR81868

8. Adenosyl cobinamide kinase (GTP), EC 2.7.1.156
   Adenosyl cobinamide + GTP => Adenosyl cobinamide phosphate + GDP + H+  (cytosol)
   Genes: ERR2221373.contigs.RAST.CDS.2910
   MetaNetX MNXR85460

9. adenosylcobinamide-phosphate synthase, EC 6.3.1.10
   adenosyl-cobyric acid + D-1-Aminopropan-2-ol O-phosphate + ATP => Adenosyl cobinamide phosphate + ADP + H+ + phosphate  (cytosol)
   Genes: ERR2221373.contigs.RAST.CDS.2912
   MetaNetX MNXR469

10. NADH cobIIalamin oxidoreductase, EC 1.16.1.4
   2 Cob(I)alamin + H+ + NAD+ <=> 2 Cob(II)alamin + NADH  (cytosol)
   Genes: ERR2221373.contigs.RAST.CDS.1399
   MetaNetX MNXR84736

11. precorrin-8X methylmutase, EC 5.4.1.2
   cobalt-precorrin 8 <=> Cobyrinate  (cytosol)
   Genes: ERR2221373.contigs.RAST.CDS.2935
   MetaNetX MNXR82041

12. Oxygen Independent coproporphyrinogen-III oxidase, EC 1.3.99.22
   2 S-Adenosyl-L-methionine + Coproporphyrinogen III => 2 CO2 + 2 5-Deoxyadenosine + 2 L-methionine + Protoporphyrinogen IX  (cytosol)
   MetaNetX MNXR1273

13. protoporphyrinogen oxidase (anaerobic), EC 1.3.3.4
   3 Fumarate + Protoporphyrinogen IX => Protoporphyrin + 3 Succinate  (cytosol)
   MetaNetX MNXR69778

14. precorrin-3B C17-methyltransferase, EC 2.1.1.131
   S-Adenosyl-L-methionine + Precorrin 3B => S-Adenosyl-L-homocysteine + 3 H+ + Precorrin 4  (cytosol)
   Genes: ERR2221373.contigs.RAST.CDS.2915
   MetaNetX MNXR4114

15. precorrin-4 C11-methyltransferase, EC 2.1.1.133
   S-Adenosyl-L-methionine + Precorrin 4 => S-Adenosyl-L-homocysteine + H+ + Precorrin 5  (cytosol)
   Genes: ERR2221373.contigs.RAST.CDS.2917
   MetaNetX MNXR4113

16. precorrin-8X methylmutase, EC 5.4.1.2
   H+ + Precorrin 8 => Hydrogenobyrinate  (cytosol)
   Genes: ERR2221373.contigs.RAST.CDS.2935
   MetaNetX MNXR83577

17. alpha-ribazole 5-phosphate phosphatase, EC 3.1.3.-
   N1-(5-Phospho-alpha-D-ribosyl)-5,6-dimethylbenzimidazole + H2O => phosphate + N1-(alpha-D-ribosyl)-5,6-dimethylbenzimidazole  (cytosol)
   MetaNetX MNXR4671

18. threonine-phosphate decarboxylase, EC 4.1.1.81
   H+ + L-Threonine O-3-phosphate => D-1-Aminopropan-2-ol O-phosphate + CO2  (cytosol)
   Genes: ERR2221373.contigs.RAST.CDS.2911
   MetaNetX MNXR5061

19. uroporphyrinogen methyltransferase, EC 2.1.1.107
   2 S-Adenosyl-L-methionine + Uroporphyrinogen III => 2 S-Adenosyl-L-homocysteine + dihydrosirohydrochlorin + H+  (cytosol)
   MetaNetX MNXR5286

20. precorrin-2 C20-methyltransferase, EC 2.1.1.130
   S-Adenosyl-L-methionine + dihydrosirohydrochlorin => S-Adenosyl-L-homocysteine + H+ + Precorrin 3 A  (cytosol)
   Genes: ERR2221373.contigs.RAST.CDS.2934
   MetaNetX MNXR4115

21. sirohydrochlorin dehydrogenase (NAD), EC 1.3.1.76, 2.1.1.107
   dihydrosirohydrochlorin + NAD+ => H+ + NADH + sirohydrochlorin  (cytosol)
   MetaNetX MNXR69898

22. sirohydrochlorin cobaltochelatase, irreversible, EC 4.99.1.3
   Co2+ + sirohydrochlorin => cobalt-precorrin 2 + H+  (cytosol)
   Genes: ERR2221373.contigs.RAST.CDS.2918
   MetaNetX MNXR85382

23. precorrin-2 C20-methyltransferase, EC 2.1.1.130
   S-Adenosyl-L-methionine + cobalt-precorrin 2 => S-Adenosyl-L-homocysteine + cobalt-precorrin 3 + H+  (cytosol)
   Genes: ERR2221373.contigs.RAST.CDS.2934
   MetaNetX MNXR82029

24. precorrin-3B C17-methyltransferase, EC 2.1.1.131
   S-Adenosyl-L-methionine + cobalt-precorrin 3 => S-Adenosyl-L-homocysteine + cobalt-precorrin 4  (cytosol)
   Genes: ERR2221373.contigs.RAST.CDS.2915
   MetaNetX MNXR68567

25. precorrin-4 C11-methyltransferase, EC 2.1.1.133
   S-Adenosyl-L-methionine + cobalt-precorrin 4 => S-Adenosyl-L-homocysteine + cobalt-precorrin 5 + H+  (cytosol)
   Genes: ERR2221373.contigs.RAST.CDS.2917
   MetaNetX MNXR68568

26. sirohydrochlorin ferrochelatase, EC 2.1.1.107, 1.3.1.76, 4.99.1.4
   Fe2+ + sirohydrochlorin => 3 H+ + Siroheme  (cytosol)
   Genes: ERR2221373.contigs.RAST.CDS.2918
   MetaNetX MNXR69900

Genes: ERR2221373.contigs.RAST.CDS.2910, ERR2221373.contigs.RAST.CDS.2912, ERR2221373.contigs.RAST.CDS.2913, ERR2221373.contigs.RAST.CDS.2125, ERR2221373.contigs.RAST.CDS.1399, ERR2221373.contigs.RAST.CDS.2934, ERR2221373.contigs.RAST.CDS.2915, ERR2221373.contigs.RAST.CDS.2917, ERR2221373.contigs.RAST.CDS.2935, ERR2221373.contigs.RAST.CDS.2918, ERR2221373.contigs.RAST.CDS.2911